Protein modification > phosphorylation > STE protein kinase superfamily > protein kinase (MAPKK)
Arabidopsis thaliana, MapMan bin assignment (PLAZA 5.0)

Identifier: 18.4.2.1
Parent bin: Protein modification > phosphorylation > STE protein kinase superfamily

Genes assigned to this bin (10):
MKK5, MKK9, MKK8, MEK1, MKK6, MKK3, MKK10, MKK4, MKK7, MKK2
